Amino acid metabolism > biosynthesis > aspartate family > asparagine > L-asparaginase
Saccharum spontaneum, MapMan bin assignment (PLAZA 5.0)

Identifier: 4.1.2.1.2
Parent bin: Amino acid metabolism > biosynthesis > aspartate family > asparagine

Genes assigned to this bin (7):
- Sspon.05G0002190-1P
- Sspon.06G0024850-2C
- Sspon.01G0044990-2C
- Sspon.05G0002190-2D
- Sspon.05G0002190-1A
- Sspon.01G0044990-1B
- Sspon.01G0044990-3D
